Organism: Oryza glaberrima
Source: PlantRegMap (part 10 of 11)

Genes with the motif in their promoter, continued:
ORGLA01G0337500, EPlOGLG00000004055, ORGLA04G0073500, ORGLA10G0148900, ORGLA04G0272200, ORGLA02G0262200, ORGLA06G0118300, ORGLA08G0007000, ORGLA01G0179000, EPlOGLG00000040607, EPlOGLG00000018815, ORGLA05G0131200, ORGLA03G0300000, ORGLA06G0098600, ORGLA11G0010000, ORGLA05G0014800, ORGLA01G0317400, ORGLA11G0170600, ORGLA05G0107100, ORGLA02G0252700, EPlOGLG00000038921, ORGLA04G0209700, ORGLA03G0256300, ORGLA03G0055500, ORGLA12G0120400,
ORGLA05G0178200, ORGLA05G0229000, ORGLA02G0315100, ORGLA12G0135200, ORGLA10G0103900, ORGLA01G0300700, ORGLA09G0141900, ORGLA03G0370900, ORGLA01G0198600, ORGLA03G0268100, EPlOGLG00000034429, EPlOGLG00000026308, ORGLA10G0090600, ORGLA11G0121700, ORGLA04G0072600, ORGLA04G0021600, ORGLA07G0021600, EPlOGLG00000013972, ORGLA03G0223400, EPlOGLG00000020127, ORGLA08G0232300, EPlOGLG00000000154, EPlOGLG00000028873, ORGLA07G0192300, EPlOGLG00000016645,
ORGLA01G0391200, EPlOGLG00000013567, ORGLA06G0035200, ORGLA03G0406100, EPlOGLG00000020258, ORGLA06G0056200, ORGLA01G0124400, ORGLA11G0121600, EPlOGLG00000004098, ORGLA12G0179800, ORGLA08G0111800, EPlOGLG00000037966, ORGLA02G0318000, EPlOGLG00000029816, ORGLA01G0097600, ORGLA06G0228900, ORGLA11G0165400, ORGLA02G0010400, ORGLA08G0216700, ORGLA07G0068300, EPlOGLG00000021057, EPlOGLG00000001600, ORGLA07G0228600, ORGLA07G0182200, ORGLA02G0061800,
ORGLA03G0179000, ORGLA03G0121500, ORGLA01G0102400, EPlOGLG00000008392, ORGLA09G0098000, ORGLA01G0013200, ORGLA05G0155300, ORGLA07G0076600, ORGLA05G0153200, ORGLA06G0299000, ORGLA05G0216100, ORGLA10G0130600, EPlOGLG00000002310, ORGLA10G0146000, EPlOGLG00000032469, ORGLA07G0164500, ORGLA09G0142400, ORGLA04G0108200, ORGLA06G0282300, ORGLA03G0122100, ORGLA06G0062400, ORGLA07G0152900, ORGLA07G0193500, ORGLA02G0260600, ORGLA07G0081200,
ORGLA02G0156400, EPlOGLG00000013773, ORGLA03G0376100, EPlOGLG00000037800, ORGLA09G0016900, ORGLA03G0180800, ORGLA03G0416000, ORGLA02G0100400, ORGLA05G0083500, ORGLA05G0048200, ORGLA02G0017800, ORGLA11G0045400, ORGLA03G0189900, ORGLA06G0231100, ORGLA06G0192900, ORGLA08G0094600, ORGLA06G0184800, EPlOGLG00000032917, EPlOGLG00000035832, ORGLA12G0053300, ORGLA03G0096000, ORGLA04G0162400, ORGLA02G0353700, EPlOGLG00000029769, ORGLA04G0215900,
ORGLA06G0231200, EPlOGLG00000001855, EPlOGLG00000041041, EPlOGLG00000027732, ORGLA08G0135000, ORGLA03G0414300, ORGLA05G0006200, ORGLA02G0103700, EPlOGLG00000032527, ORGLA04G0256300, EPlOGLG00000009647, ORGLA07G0155800, ORGLA03G0316800, ORGLA09G0004200, ORGLA11G0204500, ORGLA10G0054800, ORGLA12G0177300, ORGLA10G0048500, ORGLA12G0131100, EPlOGLG00000032658, ORGLA01G0337000, ORGLA05G0125800, ORGLA02G0296800, ORGLA02G0148000, ORGLA02G0323400,
ORGLA05G0044500, ORGLA02G0330300, ORGLA05G0096000, ORGLA02G0203500, ORGLA04G0136900, ORGLA02G0006600, ORGLA02G0179400, ORGLA02G0061300, EPlOGLG00000033926, ORGLA04G0097400, ORGLA11G0146400, EPlOGLG00000034089, ORGLA08G0103000, ORGLA03G0379100, ORGLA02G0300200, ORGLA01G0401200, ORGLA02G0022600, ORGLA02G0158800, ORGLA02G0299400, ORGLA03G0365900, ORGLA02G0337300, EPlOGLG00000025447, EPlOGLG00000022633, ORGLA04G0126300, ORGLA12G0140900,
EPlOGLG00000034358, ORGLA10G0092400, ORGLA05G0161900, ORGLA07G0148800, EPlOGLG00000001956, EPlOGLG00000023804, ORGLA02G0002400, EPlOGLG00000018377, ORGLA12G0205200, ORGLA08G0157500, ORGLA03G0105500, EPlOGLG00000020375, ORGLA07G0059700, EPlOGLG00000031547, ORGLA06G0166600, ORGLA06G0133000, EPlOGLG00000041104, ORGLA04G0039900, ORGLA04G0119400, ORGLA01G0367300, ORGLA03G0320900, ORGLA08G0046600, ORGLA07G0253400, ORGLA04G0105900, ORGLA03G0117100,
EPlOGLG00000019412, ORGLA06G0082100, ORGLA12G0004100, ORGLA05G0096200, EPlOGLG00000032350, ORGLA07G0030500, EPlOGLG00000016826, ORGLA01G0345400, EPlOGLG00000016494, EPlOGLG00000002294, ORGLA10G0143700, EPlOGLG00000028736, ORGLA10G0135800, ORGLA05G0156700, ORGLA06G0104800, ORGLA01G0079400, ORGLA04G0135300, ORGLA12G0061800, ORGLA05G0143800, ORGLA01G0174800, ORGLA05G0012900, ORGLA09G0085800, EPlOGLG00000004541, ORGLA03G0136900, ORGLA07G0075300,
EPlOGLG00000017728, ORGLA05G0170800, ORGLA01G0321300, ORGLA07G0089800, ORGLA01G0002800, ORGLA08G0152500, EPlOGLG00000029429, ORGLA07G0219400, ORGLA08G0127600, ORGLA05G0114300, EPlOGLG00000031141, EPlOGLG00000001824, ORGLA03G0047200, ORGLA11G0083500, ORGLA05G0234400, EPlOGLG00000009391, ORGLA08G0216900, ORGLA02G0344500, EPlOGLG00000020284, ORGLA04G0268700, ORGLA01G0292400, EPlOGLG00000015946, ORGLA01G0232600, ORGLA06G0086800, ORGLA09G0106600,
EPlOGLG00000036371, EPlOGLG00000026668, ORGLA03G0162600, EPlOGLG00000039815, EPlOGLG00000023108, ORGLA03G0172800, ORGLA07G0131700, ORGLA08G0014300, ORGLA07G0191500, EPlOGLG00000032762, EPlOGLG00000033539, ORGLA09G0099800, ORGLA01G0343300, EPlOGLG00000040982, EPlOGLG00000025988, ORGLA02G0193400, ORGLA05G0026800, EPlOGLG00000015762, ORGLA05G0049200, ORGLA03G0320600, ORGLA11G0078000, EPlOGLG00000033042, ORGLA01G0150100, EPlOGLG00000013346, EPlOGLG00000000070,
ORGLA12G0205300, ORGLA02G0305800, EPlOGLG00000001585, ORGLA02G0125100, ORGLA04G0087600, EPlOGLG00000026328, ORGLA02G0184100, EPlOGLG00000040014, ORGLA09G0060500, ORGLA03G0323700, ORGLA05G0013400, ORGLA11G0090700, ORGLA05G0038300, EPlOGLG00000008147, ORGLA06G0070600, EPlOGLG00000003985, ORGLA06G0085400, EPlOGLG00000003278, ORGLA10G0137300, ORGLA07G0131400, ORGLA05G0158300, ORGLA11G0162800, ORGLA11G0116800, ORGLA01G0334700, ORGLA05G0109200,
ORGLA05G0017600, ORGLA11G0221300, ORGLA06G0153500, ORGLA01G0384900, EPlOGLG00000034687, EPlOGLG00000035048, ORGLA03G0014300, EPlOGLG00000018359, ORGLA10G0127400, ORGLA02G0094300, ORGLA03G0143300, ORGLA11G0006200, ORGLA04G0195100, ORGLA11G0084000, ORGLA11G0188200, ORGLA04G0040400, ORGLA11G0121200, ORGLA02G0264500, ORGLA04G0063800, EPlOGLG00000007616, ORGLA05G0032700, ORGLA02G0062400, ORGLA05G0060300, EPlOGLG00000013551, ORGLA03G0002100,
ORGLA04G0109900, ORGLA08G0063900, ORGLA06G0140700, ORGLA06G0023700, EPlOGLG00000029547, ORGLA01G0074000, ORGLA08G0187300, ORGLA01G0155800, ORGLA02G0051300, EPlOGLG00000018217, ORGLA03G0042300, ORGLA08G0232500, ORGLA05G0036700, ORGLA02G0213400, ORGLA01G0170600, EPlOGLG00000024503, ORGLA02G0171900, ORGLA02G0176500, ORGLA07G0165800, ORGLA02G0254400, EPlOGLG00000003126, ORGLA05G0111100, ORGLA04G0263800, ORGLA07G0253200, EPlOGLG00000005336,
ORGLA03G0044800, EPlOGLG00000007813, ORGLA07G0238900, ORGLA01G0031800, EPlOGLG00000021204, EPlOGLG00000038651, EPlOGLG00000001921, EPlOGLG00000018900, EPlOGLG00000032590, EPlOGLG00000008396, ORGLA09G0096400, ORGLA09G0030500, EPlOGLG00000004914, ORGLA03G0273700, ORGLA08G0038100, ORGLA09G0181400, ORGLA03G0004600, ORGLA05G0226500, ORGLA05G0194300, ORGLA11G0215900, EPlOGLG00000010498, EPlOGLG00000033877, EPlOGLG00000027054, ORGLA02G0201900, ORGLA04G0177400,
ORGLA04G0221600, ORGLA06G0108200, ORGLA05G0048500, ORGLA04G0021300, EPlOGLG00000039760, ORGLA04G0114200, ORGLA04G0194800, EPlOGLG00000030084, ORGLA03G0008300, ORGLA06G0151700, ORGLA06G0166100, ORGLA02G0325000, ORGLA03G0352500, ORGLA06G0098800, ORGLA03G0078500, ORGLA07G0227300, ORGLA03G0109000, ORGLA08G0094500, ORGLA02G0351600, ORGLA07G0075400, ORGLA02G0135900, ORGLA04G0136700, ORGLA01G0109300, ORGLA09G0086700, ORGLA12G0078600,
ORGLA04G0132300, ORGLA01G0341800, ORGLA07G0098800, ORGLA06G0095400, ORGLA11G0032100, EPlOGLG00000019595, ORGLA09G0020100, ORGLA10G0114900, ORGLA04G0051900, ORGLA01G0318900, EPlOGLG00000003182, ORGLA04G0180900, ORGLA03G0401200, EPlOGLG00000014993, EPlOGLG00000021001, EPlOGLG00000017630, EPlOGLG00000002554, ORGLA03G0297400, ORGLA05G0000100, EPlOGLG00000008811, ORGLA04G0127800, EPlOGLG00000032279, EPlOGLG00000034139, EPlOGLG00000033995, ORGLA10G0138900,
ORGLA05G0129700, ORGLA02G0179300, ORGLA08G0021200, ORGLA01G0310100, ORGLA07G0134000, ORGLA07G0023600, ORGLA12G0129800, ORGLA03G0112800, ORGLA05G0060200, ORGLA01G0051100, ORGLA07G0024300, ORGLA03G0272100, ORGLA06G0049600, ORGLA01G0020300, ORGLA03G0291600, ORGLA03G0051900, EPlOGLG00000001810, ORGLA07G0246000, ORGLA02G0073100, ORGLA02G0062100, ORGLA05G0212500, ORGLA07G0189100, ORGLA02G0319300, ORGLA08G0104100, ORGLA02G0321600,
ORGLA05G0170400, EPlOGLG00000034683, ORGLA10G0084900, EPlOGLG00000040601, ORGLA05G0185600, ORGLA04G0052700, ORGLA12G0188000, ORGLA01G0347700, ORGLA05G0134300, ORGLA02G0031300, ORGLA01G0200200, EPlOGLG00000027022, ORGLA10G0091300, ORGLA02G0231900, ORGLA06G0253400, ORGLA10G0142700, ORGLA06G0120300, ORGLA10G0163300, ORGLA02G0031900, EPlOGLG00000015739, ORGLA06G0293900, EPlOGLG00000034562, EPlOGLG00000029857, ORGLA09G0057300, ORGLA07G0005600,
ORGLA02G0135100, ORGLA08G0030500, ORGLA01G0266000, ORGLA05G0003100, ORGLA03G0274400, EPlOGLG00000023000, EPlOGLG00000020985, ORGLA05G0176400, ORGLA06G0123600, ORGLA10G0114500, EPlOGLG00000009339, ORGLA01G0230100, EPlOGLG00000022912, ORGLA08G0150000, EPlOGLG00000028641, ORGLA07G0108000, ORGLA02G0344900, ORGLA03G0248600, EPlOGLG00000012323, ORGLA06G0083300, EPlOGLG00000019615, EPlOGLG00000004865, EPlOGLG00000022310, EPlOGLG00000037374, ORGLA02G0015300,
ORGLA09G0061800, ORGLA07G0102300, ORGLA08G0004200, ORGLA05G0000400, ORGLA03G0411300, ORGLA07G0264500, ORGLA04G0080800, ORGLA03G0006000, EPlOGLG00000006187, EPlOGLG00000032779, ORGLA11G0151500, ORGLA09G0036900, ORGLA06G0157900, ORGLA05G0201000, ORGLA03G0028300, ORGLA04G0164700, ORGLA06G0056300, ORGLA04G0122600, ORGLA11G0004900, ORGLA11G0098900, EPlOGLG00000026521, ORGLA04G0110300, ORGLA12G0143100, EPlOGLG00000010423, ORGLA05G0005700,
ORGLA01G0051800, ORGLA06G0214300, EPlOGLG00000032289, EPlOGLG00000016527, ORGLA06G0057500, ORGLA01G0087100, ORGLA06G0229700, ORGLA06G0022600, EPlOGLG00000014243, ORGLA09G0139700, ORGLA07G0001300, ORGLA05G0042000, ORGLA10G0129400, EPlOGLG00000030823, ORGLA03G0089600, ORGLA07G0023900, ORGLA03G0314400, ORGLA10G0046500, ORGLA08G0028900, ORGLA08G0197200, ORGLA12G0022900, ORGLA02G0047300, ORGLA07G0008300, ORGLA07G0250100, ORGLA03G0293700,
ORGLA01G0381200, ORGLA02G0311200, ORGLA04G0107800, ORGLA01G0098000, EPlOGLG00000024873, ORGLA02G0006200, ORGLA10G0112100, ORGLA08G0065900, EPlOGLG00000031551, ORGLA03G0047000, ORGLA02G0251900, ORGLA04G0182200, EPlOGLG00000037392, ORGLA09G0016200, EPlOGLG00000032161, ORGLA09G0184200, ORGLA08G0114800, ORGLA02G0236600, ORGLA12G0019100, ORGLA04G0095000, ORGLA09G0006800, ORGLA03G0269200, ORGLA10G0090300, ORGLA08G0005100, ORGLA02G0321400,
ORGLA10G0041100, EPlOGLG00000032561, ORGLA09G0119500, ORGLA03G0085700, ORGLA05G0039800, EPlOGLG00000010258, ORGLA08G0093500, ORGLA02G0178600, EPlOGLG00000028002, ORGLA06G0032800, ORGLA07G0047400, ORGLA04G0237600, ORGLA07G0075700, ORGLA01G0077900, ORGLA06G0101100, ORGLA07G0049400, ORGLA03G0345300, ORGLA02G0185600, ORGLA02G0044100, ORGLA04G0121000, ORGLA03G0265300, EPlOGLG00000017589, ORGLA03G0080400, EPlOGLG00000003513, ORGLA03G0287400,
ORGLA03G0377700, ORGLA11G0180400, ORGLA06G0273100, ORGLA06G0041700, ORGLA08G0078400, EPlOGLG00000025381, ORGLA01G0134000, ORGLA11G0170700, EPlOGLG00000032152, ORGLA02G0256300, ORGLA12G0157900, ORGLA04G0066500, ORGLA01G0257900, ORGLA01G0003000, ORGLA03G0223500, ORGLA07G0066700, ORGLA04G0207600, ORGLA01G0248900, EPlOGLG00000031350, ORGLA03G0183900, ORGLA03G0268000, ORGLA12G0120300, ORGLA11G0213400, ORGLA07G0183800, ORGLA12G0203000,
ORGLA04G0096600, ORGLA07G0027800, ORGLA06G0289900, ORGLA04G0067600, ORGLA03G0287300, ORGLA04G0001100, EPlOGLG00000021344, ORGLA12G0027700, EPlOGLG00000006309, ORGLA08G0120900, ORGLA01G0339300, ORGLA12G0062500, ORGLA11G0033300, EPlOGLG00000036320, ORGLA06G0132800, EPlOGLG00000034486, ORGLA11G0044600, ORGLA01G0017400, ORGLA06G0224000, ORGLA03G0152500, ORGLA03G0314200, EPlOGLG00000004438, EPlOGLG00000028787, ORGLA04G0271400, ORGLA10G0006600,
ORGLA01G0037200, EPlOGLG00000021599, ORGLA05G0096600, EPlOGLG00000025471, ORGLA01G0205700, ORGLA09G0042400, ORGLA07G0160200, EPlOGLG00000029961, ORGLA06G0197100, ORGLA05G0008700, ORGLA03G0238200, ORGLA03G0350600, ORGLA02G0107800, ORGLA04G0258300, ORGLA07G0253000, ORGLA06G0166300, ORGLA06G0007100, ORGLA12G0032800, ORGLA07G0235500, ORGLA10G0141100, ORGLA10G0072900, ORGLA07G0115700, ORGLA04G0041300, ORGLA03G0125000, EPlOGLG00000035890,
ORGLA12G0157300, ORGLA10G0034500, ORGLA02G0032100, ORGLA01G0329400, ORGLA11G0116000, ORGLA10G0099300, ORGLA05G0139700, EPlOGLG00000031450, EPlOGLG00000004568, ORGLA07G0157200, ORGLA10G0023000, ORGLA06G0129700, ORGLA07G0160300, ORGLA05G0091800, ORGLA04G0278600, ORGLA05G0184000, ORGLA06G0099700, ORGLA06G0020000, ORGLA03G0335200, ORGLA08G0007300, ORGLA05G0230700, EPlOGLG00000038417, ORGLA06G0209000, EPlOGLG00000004770, EPlOGLG00000023744,
ORGLA06G0173900, ORGLA03G0207600, ORGLA11G0213200, EPlOGLG00000035257, EPlOGLG00000001168, EPlOGLG00000040077, EPlOGLG00000033677, EPlOGLG00000029774, ORGLA11G0204900, ORGLA02G0118900, ORGLA04G0249100, ORGLA09G0078300, ORGLA06G0177800, ORGLA02G0048600, EPlOGLG00000034838, ORGLA03G0030000, ORGLA02G0326200, ORGLA04G0006700, ORGLA05G0011800, ORGLA08G0039800, EPlOGLG00000030770, ORGLA04G0221100, ORGLA01G0319100, ORGLA01G0395400, ORGLA02G0275400,
ORGLA10G0116400, ORGLA07G0204900, ORGLA07G0079400, EPlOGLG00000031687, ORGLA04G0026800, EPlOGLG00000028953, ORGLA04G0261800, EPlOGLG00000007640, ORGLA12G0047700, ORGLA03G0258700, ORGLA02G0113200, ORGLA02G0207000, ORGLA02G0247600, ORGLA11G0090100, ORGLA12G0145900, EPlOGLG00000032723, ORGLA03G0063700, ORGLA03G0174700, ORGLA04G0188000, ORGLA01G0380000, ORGLA02G0332200, EPlOGLG00000031533, ORGLA06G0251100, ORGLA01G0231900, ORGLA07G0067900,
ORGLA12G0104100, ORGLA08G0029400, ORGLA09G0153700, ORGLA02G0353400, EPlOGLG00000031682, EPlOGLG00000031345, EPlOGLG00000004638, ORGLA04G0235200, ORGLA02G0166900, ORGLA01G0388700, ORGLA09G0074300, EPlOGLG00000033436, EPlOGLG00000011885, ORGLA06G0230400, EPlOGLG00000033307, ORGLA02G0292800, ORGLA03G0150000, ORGLA01G0208000, ORGLA07G0137500, ORGLA02G0031000, EPlOGLG00000034221, ORGLA07G0103300, ORGLA07G0072500, ORGLA12G0136800, ORGLA06G0029400,
EPlOGLG00000010051, ORGLA02G0187500, ORGLA11G0022400, ORGLA03G0303000, ORGLA10G0052400, ORGLA01G0124500, ORGLA01G0328200, ORGLA01G0375100, ORGLA01G0367600, ORGLA04G0278500, ORGLA03G0246700, EPlOGLG00000004893, ORGLA04G0254100, ORGLA11G0152400, ORGLA03G0170500, ORGLA02G0021000, ORGLA01G0264600, ORGLA03G0064400, ORGLA09G0063600, ORGLA04G0077400, ORGLA11G0129000, ORGLA03G0090200, ORGLA09G0004500, ORGLA07G0222400, ORGLA04G0216700,
ORGLA01G0327200, ORGLA01G0144300, ORGLA07G0084800, ORGLA02G0053200, ORGLA08G0028200, ORGLA03G0306200, EPlOGLG00000011332, EPlOGLG00000032447, ORGLA02G0282000, ORGLA06G0036400, EPlOGLG00000029781, ORGLA09G0141300, ORGLA10G0095100, ORGLA07G0097600, ORGLA04G0153400, ORGLA04G0253100, ORGLA04G0245200, ORGLA01G0116500, ORGLA09G0075900, EPlOGLG00000032304, ORGLA09G0044200, ORGLA09G0042000, ORGLA03G0262800, ORGLA08G0075900, ORGLA05G0123700,
EPlOGLG00000018613, ORGLA01G0343800, ORGLA04G0260200, ORGLA08G0026500, ORGLA01G0241100, ORGLA02G0042600, ORGLA03G0248100, ORGLA08G0222700, ORGLA02G0047800, ORGLA02G0021600, EPlOGLG00000035846, ORGLA05G0134500, ORGLA07G0196600, ORGLA03G0164200, ORGLA07G0056400, ORGLA08G0003800, EPlOGLG00000007841, ORGLA02G0141000, ORGLA05G0086600, ORGLA02G0313000, ORGLA01G0260700, EPlOGLG00000005942, EPlOGLG00000013889, ORGLA03G0088700, ORGLA12G0165100,
ORGLA03G0380300, ORGLA10G0080300, ORGLA08G0181300, ORGLA03G0274000, ORGLA04G0048100, ORGLA07G0085200, ORGLA08G0233900, ORGLA04G0053000, ORGLA05G0202900, EPlOGLG00000019856, ORGLA09G0173000, ORGLA01G0259200, ORGLA04G0146800, ORGLA11G0221900, ORGLA08G0017100, ORGLA06G0043600, ORGLA04G0089700, EPlOGLG00000004011, ORGLA01G0032700, ORGLA02G0106300, EPlOGLG00000035542, ORGLA12G0142600, ORGLA02G0151000, ORGLA05G0234800, EPlOGLG00000009059,
ORGLA01G0056000, ORGLA04G0275600, ORGLA12G0108400, ORGLA03G0328200, ORGLA03G0041200, ORGLA04G0182900, ORGLA06G0235800, ORGLA03G0190800, EPlOGLG00000032473, ORGLA01G0242000, ORGLA02G0309400, ORGLA04G0131600, ORGLA05G0179000, ORGLA05G0204700, ORGLA04G0167500, ORGLA01G0352600, ORGLA11G0116200, ORGLA07G0131500, ORGLA01G0308300, ORGLA09G0161800, EPlOGLG00000029987, ORGLA04G0079100, EPlOGLG00000035477, ORGLA07G0117300, ORGLA03G0346000,
ORGLA03G0070600, ORGLA02G0068700, ORGLA02G0206600, ORGLA02G0174900, ORGLA09G0106100, EPlOGLG00000004989, ORGLA02G0332300, EPlOGLG00000003088, EPlOGLG00000012002, ORGLA12G0000800, EPlOGLG00000033097, ORGLA03G0283500, EPlOGLG00000032519, EPlOGLG00000010724, ORGLA06G0288100, ORGLA09G0088200, ORGLA08G0181000, EPlOGLG00000027394, EPlOGLG00000029960, ORGLA11G0150900, EPlOGLG00000027062, ORGLA01G0011900, ORGLA07G0132100, ORGLA03G0137900, ORGLA03G0293100,
ORGLA11G0020800, ORGLA07G0001600, ORGLA05G0045200, ORGLA11G0030000, ORGLA01G0222600, EPlOGLG00000031386, EPlOGLG00000001795, ORGLA04G0032900, ORGLA03G0356200, EPlOGLG00000037416, ORGLA08G0070700, ORGLA06G0059800, ORGLA03G0000800, ORGLA03G0307600, ORGLA01G0188100, EPlOGLG00000013234, EPlOGLG00000034883, EPlOGLG00000033271, ORGLA02G0049000, ORGLA11G0145300, ORGLA05G0032500, EPlOGLG00000039395, EPlOGLG00000033594, ORGLA06G0054700, ORGLA06G0146000,
ORGLA11G0114100, ORGLA10G0006200, ORGLA05G0034600, ORGLA02G0356800, ORGLA02G0072100, EPlOGLG00000002368, EPlOGLG00000002496, ORGLA01G0347400, ORGLA12G0082600, ORGLA02G0340800, MLO, ORGLA04G0265200, ORGLA01G0338100, ORGLA01G0145400, EPlOGLG00000026540, EPlOGLG00000040879, ORGLA02G0352700, ORGLA02G0225800, ORGLA02G0196000, ORGLA05G0224200, ORGLA03G0303300, ORGLA03G0116800, ORGLA06G0235100, ORGLA06G0175900, ORGLA01G0174200,
ORGLA07G0134100, EPlOGLG00000034046, ORGLA07G0249600, ORGLA02G0194200, ORGLA03G0317400, ORGLA12G0141300, ORGLA01G0096600, ORGLA06G0024200, ORGLA08G0110000, ORGLA03G0224600, ORGLA06G0001000, ORGLA04G0191800, ORGLA05G0032100, ORGLA05G0162000, ORGLA02G0212800, ORGLA02G0006100, EPlOGLG00000013794, ORGLA03G0371800, EPlOGLG00000020017, ORGLA03G0283900, ORGLA09G0115100, ORGLA08G0026900, ORGLA07G0246200, EPlOGLG00000012793, ORGLA12G0150000,
ORGLA01G0368000, ORGLA06G0226900, ORGLA11G0153000, ORGLA02G0199300, EPlOGLG00000015939, EPlOGLG00000018703, ORGLA01G0046100, ORGLA03G0209200, ORGLA11G0204700, ORGLA08G0218600, EPlOGLG00000002244, ORGLA11G0149200, ORGLA03G0324600, ORGLA02G0333300, EPlOGLG00000023131, ORGLA07G0074800, ORGLA07G0224800, ORGLA05G0176300, ORGLA11G0132700, ORGLA03G0358100, ORGLA05G0145200, ORGLA05G0224100, ORGLA09G0184000, ORGLA08G0183500, ORGLA03G0230100,
ORGLA07G0042200, ORGLA02G0239100, EPlOGLG00000019966, ORGLA03G0060100, ORGLA01G0346000, ORGLA03G0079100, ORGLA09G0035300, ORGLA03G0034400, ORGLA11G0219500, ORGLA01G0022700, EPlOGLG00000029391, ORGLA01G0306800, ORGLA01G0060300, ORGLA10G0039100, ORGLA03G0313000, ORGLA04G0223900, ORGLA05G0032800, ORGLA01G0004400, ORGLA05G0151900, ORGLA03G0177000, EPlOGLG00000038508, ORGLA08G0158700, ORGLA04G0261500, ORGLA06G0193500, EPlOGLG00000033590,
ORGLA03G0402300, ORGLA03G0410700, ORGLA01G0013600, EPlOGLG00000023830, EPlOGLG00000015659, EPlOGLG00000029933, ORGLA01G0234500, ORGLA02G0279000, ORGLA12G0149800, EPlOGLG00000020730, ORGLA01G0077600, ORGLA03G0325000, EPlOGLG00000008233, EPlOGLG00000034559, ORGLA05G0116000, EPlOGLG00000034408, ORGLA02G0191800, ORGLA06G0239400, ORGLA08G0126500, ORGLA06G0192000, ORGLA08G0236400, ORGLA02G0109900, ORGLA08G0186400, ORGLA06G0241100, EPlOGLG00000035928,
ORGLA04G0118100, EPlOGLG00000024701, ORGLA05G0216700, ORGLA12G0157400, ORGLA01G0078700, ORGLA05G0078400, EPlOGLG00000036148, ORGLA06G0048600, EPlOGLG00000030445, ORGLA03G0069300, EPlOGLG00000020694, ORGLA06G0147000, ORGLA08G0036900, EPlOGLG00000031486, eif(iso)4g, ORGLA03G0295100, ORGLA03G0130600, ORGLA09G0033000, ORGLA06G0034500, ORGLA12G0065000, ORGLA07G0032700, EPlOGLG00000022502, ORGLA01G0359800, ORGLA01G0049400, ORGLA04G0115600,
ORGLA11G0201700, ORGLA03G0275300, ORGLA07G0047500, ORGLA03G0284400, ORGLA11G0018100, EPlOGLG00000018692, ORGLA12G0175900, ORGLA01G0225700, ORGLA01G0063400, ORGLA07G0053500, ORGLA01G0255100, ORGLA01G0273600, ORGLA05G0150100, ORGLA05G0218900, EPlOGLG00000016737, ORGLA02G0314000, ORGLA05G0028600, ORGLA10G0116000, ORGLA04G0099100, ORGLA02G0015600, ORGLA02G0317500, ORGLA06G0192300, ORGLA12G0066600, ORGLA10G0110400, ORGLA08G0036400,
ORGLA01G0017600, ORGLA06G0281800, ORGLA01G0325700, EPlOGLG00000012681, ORGLA01G0163600, ORGLA01G0289000, ORGLA10G0046400, ORGLA02G0185900, ORGLA09G0124200, ORGLA04G0128500, ORGLA08G0166600, ORGLA03G0074400, ORGLA05G0012200, ORGLA02G0040700, ORGLA06G0155500, EPlOGLG00000037274, ORGLA08G0096000, ORGLA08G0172600, ORGLA02G0112100, ORGLA11G0063000, EPlOGLG00000005368, ORGLA10G0003800, ORGLA01G0121100, ORGLA04G0080100, ORGLA07G0102500,
ORGLA01G0038800, ORGLA01G0119000, EPlOGLG00000025915, ORGLA12G0001200, ORGLA09G0062600, ORGLA06G0142600, ORGLA05G0210500, ORGLA04G0251500, EPlOGLG00000031411, ORGLA11G0069700, ORGLA03G0403400, EPlOGLG00000004466, EPlOGLG00000036793, EPlOGLG00000035575, ORGLA03G0356300, ORGLA03G0186700, ORGLA09G0047900, ORGLA12G0123200, EPlOGLG00000008125, ORGLA03G0162500, ORGLA12G0016100, ORGLA01G0069600, ORGLA09G0011300, ORGLA02G0285600, ORGLA12G0144200,
ORGLA04G0139300, ORGLA04G0164600, EPlOGLG00000020020, EPlOGLG00000016939, ORGLA01G0305600, ORGLA04G0100800, ORGLA01G0185900, ORGLA11G0156400, ORGLA06G0210300, ORGLA02G0290800, ORGLA04G0155500, ORGLA10G0095700, EPlOGLG00000038644, ORGLA05G0223300, ORGLA09G0078700, ORGLA11G0208800, ORGLA10G0020400, ORGLA01G0236900, ORGLA10G0125700, ORGLA02G0245200, ORGLA07G0210800, ORGLA08G0050300, EPlOGLG00000037908, ORGLA03G0198800, EPlOGLG00000022941,
ORGLA05G0116400, ORGLA05G0183700, ORGLA04G0249500, ORGLA10G0101200, ORGLA03G0308400, ORGLA11G0161700, ORGLA05G0212700, ORGLA08G0179000, ORGLA12G0075400, EPlOGLG00000022512, ORGLA03G0110500, ORGLA11G0159500, ORGLA11G0018900, ORGLA11G0122300, EPlOGLG00000020874, ORGLA01G0398500, EPlOGLG00000016076, ORGLA05G0048700, ORGLA06G0072600, ORGLA07G0044300, ORGLA05G0214500, ORGLA05G0181600, EPlOGLG00000034464, ORGLA02G0227500, ORGLA05G0190200,
EPlOGLG00000041022, EPlOGLG00000031077, EPlOGLG00000034484, ORGLA03G0052600, ORGLA01G0276300, EPlOGLG00000017439, ORGLA11G0026900, ORGLA03G0026100, EPlOGLG00000033654, ORGLA01G0003500, ORGLA03G0165600, ORGLA02G0323700, ORGLA12G0061400, EPlOGLG00000032526, EPlOGLG00000017943, ORGLA03G0386700, ORGLA03G0199000, ORGLA03G0360000, EPlOGLG00000026952, ORGLA08G0121600, ORGLA04G0247000, ORGLA03G0291900, ORGLA08G0093400, EPlOGLG00000017799, EPlOGLG00000020156,
ORGLA12G0087400, ORGLA02G0315800, ORGLA12G0153600, ORGLA07G0196300, ORGLA01G0011400, EPlOGLG00000004462, EPlOGLG00000026986, EPlOGLG00000019411, ORGLA12G0167600, ORGLA05G0211100, EPlOGLG00000001913, ORGLA01G0047400, ORGLA12G0161100, ORGLA01G0256800, EPlOGLG00000008901, ORGLA07G0210500, ORGLA03G0383000, ORGLA07G0117100, EPlOGLG00000018868, ORGLA02G0054700, ORGLA07G0056700, ORGLA04G0258500, EPlOGLG00000024616, ORGLA11G0062200, ORGLA05G0157600,
ORGLA08G0181700, ORGLA07G0062500, ORGLA02G0024100, ORGLA02G0182600, ORGLA10G0112000, ORGLA03G0065100, ORGLA08G0140900, EPlOGLG00000033297, EPlOGLG00000033940, ORGLA05G0031600, ORGLA02G0348200, ORGLA02G0125200, ORGLA10G0044900, ORGLA03G0066800, EPlOGLG00000027780, ORGLA01G0156200, ORGLA07G0130600, ORGLA06G0277200, ORGLA10G0035900, ORGLA12G0037900, EPlOGLG00000001885, ORGLA10G0090200, ORGLA09G0059600, ORGLA07G0185400, ORGLA03G0322000,
ORGLA02G0242300, ORGLA03G0358500, ORGLA01G0095200, ORGLA03G0194500, ORGLA05G0233300, ORGLA06G0112300, ORGLA03G0194200, ORGLA10G0111800, ORGLA03G0203500, ORGLA07G0211800, ORGLA11G0041000, ORGLA06G0298400, EPlOGLG00000006444, EPlOGLG00000001240, ORGLA06G0198100, ORGLA08G0027200, EPlOGLG00000022622, ORGLA03G0218100, EPlOGLG00000019891, ORGLA11G0052200, ORGLA03G0241700, ORGLA02G0191400, ORGLA06G0175400, EPlOGLG00000021567, ORGLA06G0235400,
ORGLA02G0173900, ORGLA11G0022600, ORGLA06G0033800, ORGLA12G0165200, ORGLA10G0123400, ORGLA07G0028400, ORGLA02G0112200, ORGLA03G0371600, ORGLA10G0148000, ORGLA07G0172300, EPlOGLG00000021714, EPlOGLG00000015279, ORGLA12G0020900, EPlOGLG00000034123, ORGLA01G0111000, ORGLA06G0265400, EPlOGLG00000024499, ORGLA11G0147200, ORGLA03G0096600, ORGLA05G0174300, EPlOGLG00000014784, ORGLA01G0044500, ORGLA09G0131600, EPlOGLG00000034582, EPlOGLG00000040312,
ORGLA04G0267800, ORGLA12G0046000, ORGLA06G0031400, ORGLA12G0149200, ORGLA07G0194200, EPlOGLG00000019973, ORGLA05G0035400, ORGLA03G0148500, ORGLA02G0190400, ORGLA02G0089300, ORGLA05G0077800, ORGLA05G0148200, ORGLA10G0161700, EPlOGLG00000034282, EPlOGLG00000015753, ORGLA12G0125800, ORGLA09G0063300, ORGLA11G0158100, ORGLA08G0090500, ORGLA05G0101500, ORGLA06G0167400, EPlOGLG00000025340, ORGLA05G0049800, ORGLA03G0055900, EPlOGLG00000032517,
EPlOGLG00000034240, EPlOGLG00000016931, EPlOGLG00000018610, ORGLA04G0214600, ORGLA04G0030700, ORGLA08G0140500, ORGLA03G0339100, EPlOGLG00000019742, ORGLA06G0006000, EPlOGLG00000026350, ORGLA07G0074300, ORGLA05G0172200, ORGLA09G0082200, ORGLA03G0162900, ORGLA12G0166300, EPlOGLG00000027059, ORGLA02G0186400, ORGLA02G0048500, ORGLA03G0252800, EPlOGLG00000028164, ORGLA05G0054300, ORGLA06G0099800, ORGLA05G0144900, EPlOGLG00000040345, ORGLA02G0238300,
EPlOGLG00000018793, ORGLA08G0036600, ORGLA03G0197900, EPlOGLG00000007919, ORGLA02G0265400, EPlOGLG00000025084, ORGLA08G0024400, ORGLA01G0250400, ORGLA08G0088500, ORGLA03G0371200, ORGLA04G0271300, ORGLA07G0060500, ORGLA04G0252300, EPlOGLG00000024205, ORGLA03G0335700, EPlOGLG00000029438, ORGLA02G0036900, EPlOGLG00000011627, ORGLA02G0077400, ORGLA01G0384800, ORGLA01G0227200, ORGLA07G0174600, ORGLA01G0351100, ORGLA05G0077000, ORGLA01G0184300,
ORGLA04G0109800, ORGLA09G0112100, ORGLA06G0103500, EPlOGLG00000001934, ORGLA03G0362300, ORGLA09G0011200, ORGLA01G0125700, ORGLA04G0265800, EPlOGLG00000011502, EPlOGLG00000032305, ORGLA02G0119400, ORGLA08G0057200, ORGLA03G0129800, EPlOGLG00000031845, ORGLA03G0363100, ORGLA07G0154100, ORGLA12G0088800, ORGLA07G0034800, ORGLA09G0074800, ORGLA04G0262600, ORGLA06G0200400, ORGLA01G0177000, ORGLA09G0135800, ORGLA07G0191400, ORGLA02G0287200,
ORGLA01G0307200, ORGLA05G0198100, ORGLA02G0176000, ORGLA05G0139400, ORGLA04G0202000, ORGLA07G0098000, ORGLA02G0070900, ORGLA10G0077100, EPlOGLG00000024181, ORGLA09G0156400, EPlOGLG00000012277, ORGLA08G0033600, ORGLA02G0023900, ORGLA02G0316200, ORGLA03G0197200, EPlOGLG00000014933, ORGLA07G0210700, EPlOGLG00000032944, ORGLA01G0074100, EPlOGLG00000003881, EPlOGLG00000035203, ORGLA10G0067700, ORGLA05G0099800, ORGLA10G0101900, ORGLA12G0043000,
EPlOGLG00000001255, ORGLA06G0020400, EPlOGLG00000003082, ORGLA08G0099400, ORGLA03G0137100, EPlOGLG00000000040, ORGLA04G0232400, ORGLA09G0055900, EPlOGLG00000001052, EPlOGLG00000040611, ORGLA11G0221200, EPlOGLG00000037934, EPlOGLG00000007465, EPlOGLG00000031428, ORGLA01G0170700, ORGLA07G0194800, ORGLA05G0225900, EPlOGLG00000040202, ORGLA01G0100900, ORGLA06G0079900, ORGLA05G0214900, EPlOGLG00000035866, EPlOGLG00000005119, ORGLA02G0297900, ORGLA01G0345800,
ORGLA07G0069300, EPlOGLG00000038288, ORGLA04G0138100, ORGLA08G0200300, EPlOGLG00000032170, ORGLA07G0084900, ORGLA07G0035300, EPlOGLG00000035005, ORGLA06G0002100, ORGLA02G0311300, ORGLA01G0317800, ORGLA06G0037000, ORGLA01G0042900, ORGLA01G0394900, ORGLA01G0238000, ORGLA04G0051500, ORGLA04G0016700, EPlOGLG00000032667, EPlOGLG00000040196, ORGLA03G0151000, ORGLA04G0154700, ORGLA05G0163600, ORGLA07G0222800, ORGLA09G0170800, ORGLA11G0086400

Regulon: ORGLA05G0109500 targets
